Thiamine diphosphate biosynthesis in Aliidiomarina soli

Class: Cofactor biosynthesis. Proteins placed by automatic annotation (unreviewed entries).

Sub-pathway: thiamine phosphate from 4-amino-2-methyl-5-diphosphomethylpyrimidine and 4-methyl-5-(2-phosphoethyl)-thiazole
Step 1 of 1: thiamine phosphate synthase (EC 2.5.1.3). Genes: CWE14_10055 (A0A432WFC7)
  4-methyl-5-(2-phosphooxyethyl)-thiazole + 4-amino-2-methyl-5-(diphosphooxymethyl)pyrimidine + H(+) = thiamine phosphate + diphosphate [RHEA:22328]
  2-(2-carboxy-4-methylthiazol-5-yl)ethyl phosphate + 4-amino-2-methyl-5-(diphosphooxymethyl)pyrimidine + 2 H(+) = thiamine phosphate + CO2 + diphosphate [RHEA:47848]
  2-[(2R,5Z)-2-carboxy-4-methylthiazol-5(2H)-ylidene]ethyl phosphate + 4-amino-2-methyl-5-(diphosphooxymethyl)pyrimidine + 2 H(+) = thiamine phosphate + CO2 + diphosphate [RHEA:47844]

Sub-pathway: thiamine diphosphate from thiamine phosphate
Step 1 of 1: thiamine-phosphate kinase (EC 2.7.4.16). Genes: thiL (CWE14_11980, A0A432WE88)
  thiamine phosphate + ATP = thiamine diphosphate + ADP [RHEA:15913]

Not placed at a step:
Member: tRNA uracil 4-sulfurtransferase (EC 2.8.1.4). Genes: thiI (CWE14_12015, A0A432WE92)
  [ThiI sulfur-carrier protein]-S-sulfanyl-L-cysteine + a uridine in tRNA + 2 reduced [2Fe-2S]-[ferredoxin] + ATP + H(+) = [ThiI sulfur-carrier protein]-L-cysteine + a 4-thiouridine in tRNA + 2 oxidized [2Fe-2S]-[ferredoxin] + AMP + diphosphate [RHEA:24176]
  [ThiS sulfur-carrier protein]-C-terminal Gly-Gly-AMP + S-sulfanyl-L-cysteinyl-[cysteine desulfurase] + AH2 = [ThiS sulfur-carrier protein]-C-terminal-Gly-aminoethanethioate + L-cysteinyl-[cysteine desulfurase] + A + AMP + 2 H(+) [RHEA:43340]
Member: phosphomethylpyrimidine synthase (EC 4.1.99.17). Genes: thiC (CWE14_10060, A0A432WFF2)
  5-amino-1-(5-phospho-beta-D-ribosyl)imidazole + S-adenosyl-L-methionine = 4-amino-2-methyl-5-(phosphooxymethyl)pyrimidine + CO + 5'-deoxyadenosine + formate + L-methionine + 3 H(+) [RHEA:24840]
Member: thiazole synthase (EC 2.8.1.10). Genes: thiG (CWE14_10040, A0A432WFJ2)
  [ThiS sulfur-carrier protein]-C-terminal-Gly-aminoethanethioate + 2-iminoacetate + 1-deoxy-D-xylulose 5-phosphate = [ThiS sulfur-carrier protein]-C-terminal Gly-Gly + 2-[(2R,5Z)-2-carboxy-4-methylthiazol-5(2H)-ylidene]ethyl phosphate + 2 H2O + H(+) [RHEA:26297]
